Lipopolysaccharide biosynthesis in Pedobacter frigoris

Class: Bacterial outer membrane biogenesis. Proteins placed by automatic annotation (unreviewed entries).

Member: 3-deoxy-8-phosphooctulonate synthase (EC 2.5.1.55). Genes: FA047_04540 (A0A4U1CUB6)
  D-arabinose 5-phosphate + phosphoenolpyruvate + H2O = 3-deoxy-alpha-D-manno-2-octulosonate-8-phosphate + phosphate [RHEA:14053]
